A KEGG organism pathway
Organism: Companilactobacillus futsaii (Prokaryotes > Bacteria > Bacilli > Companilactobacillus)
Derived from the reference map by orthology, which does not show that the pathway is active here.

Reactions:
- 2-Oxo-3-hydroxy-4-phosphobutanoate <=> O-Phospho-4-hydroxy-L-threonine. O-Phospho-4-hydroxy-L-threonine + 2-Oxoglutarate <=> 2-Oxo-3-hydroxy-4-phosphobutanoate + L-Glutamate (R05085, EC 2.6.1.52). Catalysed by phosphoserine aminotransferase: serC (FG051_05065).
- O-Phospho-4-hydroxy-L-threonine => 4-Hydroxy-L-threonine. O-Phospho-4-hydroxy-L-threonine + H2O <=> 4-Hydroxy-L-threonine + Orthophosphate (R05086, EC 4.2.3.1). Catalysed by threonine synthase: FG051_09840.
- Pyridoxine <=> Pyridoxal. Pyridoxine + NADP+ <=> Pyridoxal + NADPH + H+ (R01708, EC 1.1.1.65). Catalysed by pyridoxine 4-dehydrogenase: FG051_00385.

This pathway is Vitamin B6 metabolism - Companilactobacillus futsaii.
KEGG pathway lft00750
Class: Metabolism > Metabolism of cofactors and vitamins
